A KEGG organism pathway
Organism: Sagittula stellata (Prokaryotes > Bacteria > Alphaproteobacteria > Sagittula)
Genes are placed on KEGG's reference pathway by orthology. The organism may not use every step.
Only part of this genome's gene assignments is listed here.

Reaction sequence 1:
1) Tetrahydrofolate <=> 5,10-Methylenetetrahydrofolate. 5,10-Methylenetetrahydrofolate + Glycine + H2O <=> Tetrahydrofolate + L-Serine (R00945, EC 2.1.2.1). Catalysed by glycine hydroxymethyltransferase: glyA (ABFK29_06110).
2) 5,10-Methylenetetrahydrofolate <=> 5,10-Methenyltetrahydrofolate. 5,10-Methylenetetrahydrofolate + NADP+ <=> 5,10-Methenyltetrahydrofolate + NADPH (R01220, EC 1.5.1.5). Catalysed by methylenetetrahydrofolate dehydrogenase (NADP+) / methenyltetrahydrofolate cyclohydrolase: folD (ABFK29_04920).
3) 5,10-Methenyltetrahydrofolate <=> 10-Formyltetrahydrofolate. 5,10-Methenyltetrahydrofolate + H2O <=> 10-Formyltetrahydrofolate + H+ (R01655, EC 3.5.4.9). Catalysed by methylenetetrahydrofolate dehydrogenase (NADP+) / methenyltetrahydrofolate cyclohydrolase: folD.
4) 10-Formyltetrahydrofolate <=> Tetrahydrofolate. Tetrahydrofolate + Formate + ATP <=> ADP + Orthophosphate + 10-Formyltetrahydrofolate (R00943, EC 6.3.4.3). Catalysed by formate--tetrahydrofolate ligase: ABFK29_04910.

Reaction sequence 2 (genes listed for only part of it):
1) L-Methionine => S-Adenosyl-L-methionine. Orthophosphate + Diphosphate + S-Adenosyl-L-methionine <=> ATP + L-Methionine + H2O (R00177, EC 2.5.1.6). Catalysed by S-adenosylmethionine synthetase: metK (ABFK29_19860).
2) S-Adenosyl-L-methionine => S-Adenosyl-L-homocysteine. Reaction R04858.
3) S-Adenosyl-L-homocysteine => L-Homocysteine. S-Adenosyl-L-homocysteine + H2O <=> Adenosine + L-Homocysteine (R00192, EC 3.13.2.1). Catalysed by adenosylhomocysteinase: ahcY (ABFK29_02255).
4) L-Serine + L-Homocysteine => L-Cystathionine. Reaction R01290.

Further reactions:
* Choline => Betaine aldehyde. Choline + Acceptor <=> Betaine aldehyde + Reduced acceptor (R01025, EC 1.1.99.1). Catalysed by choline dehydrogenase: betA (ABFK29_08360).
* Tetrahydrofolate <=> 5,10-Methylenetetrahydrofolate. [Protein]-S8-aminomethyldihydrolipoyllysine + Tetrahydrofolate <=> Dihydrolipoylprotein + 5,10-Methylenetetrahydrofolate + Ammonia (R04125, EC 2.1.2.10). Catalysed by glycine cleavage system T protein (aminomethyltransferase): gcvT (ABFK29_00810).
* 5,10-Methenyltetrahydrofolate => Folinic acid. Folinic acid <=> 5,10-Methenyltetrahydrofolate + H2O (R02300, EC 2.1.2.10). Catalysed by glycine cleavage system T protein (aminomethyltransferase): gcvT.
* 5,10-Methenyltetrahydrofolate => Tetrahydrofolate. 5'-Phosphoribosylglycinamide + 5,10-Methenyltetrahydrofolate + H2O <=> 5'-Phosphoribosyl-N-formylglycinamide + Tetrahydrofolate (R04326, EC 2.1.2.2). Catalysed by phosphoribosylglycinamide formyltransferase 1: purN (ABFK29_12485).
* 10-Formyltetrahydrofolate => Tetrahydrofolate. 10-Formyltetrahydrofolate + H2O <=> Formate + Tetrahydrofolate (R00944, EC 3.5.1.10). Catalysed by formyltetrahydrofolate deformylase: purU (ABFK29_24055).
* 10-Formyltetrahydrofolate <=> Tetrahydrofolate. 10-Formyltetrahydrofolate + 5'-Phosphoribosylglycinamide <=> Tetrahydrofolate + 5'-Phosphoribosyl-N-formylglycinamide (R04325, EC 2.1.2.2). Catalysed by phosphoribosylglycinamide formyltransferase 1: purN.
* 10-Formyltetrahydrofolate <=> Tetrahydrofolate. 10-Formyltetrahydrofolate + 1-(5'-Phosphoribosyl)-5-amino-4-imidazolecarboxamide <=> Tetrahydrofolate + 1-(5'-Phosphoribosyl)-5-formamido-4-imidazolecarboxamide (R04560, EC 2.1.2.3). Catalysed by phosphoribosylaminoimidazolecarboxamide formyltransferase / IMP cyclohydrolase: purH (ABFK29_17825).

Other genes on the map:
* gcvP (ABFK29_01260): glycine cleavage system P protein (glycine dehydrogenase) [K00281; EC 1.4.4.2]
* lpdA (ABFK29_02000): dihydrolipoyl dehydrogenase [K00382; EC 1.8.1.4]
* lpdA (ABFK29_13165): dihydrolipoyl dehydrogenase [K00382; EC 1.8.1.4]
* gcvH (ABFK29_00815): glycine cleavage system H protein [K02437]

The pathway described above: One carbon pool by folate - Sagittula stellata
KEGG pathway sstl00670
Class: Metabolism > Metabolism of cofactors and vitamins

Modules complete in this genome:
* C1-unit interconversion, prokaryotes (M00140)
* Glycine cleavage system (M00621)
